Shoot (tiller) formation and regulation of tiller angle

Organism: Triticum spelta subsp. spelta
Source: Plant Reactome R-TSP-9924451; GO: gravitropism (GO:0009630)

Inferred computationally, by protein orthology, from the curated rice pathway; names of forms and residue numbers follow that pathway's proteins.

Parent pathway: Shoot gravitropism: development, growth, and architecture of shoot in response to gravity

Steps (the source gives no order; links and order are inferred where one step's product is used by another):

Step 1. LAZY1-BRXL complex formation
Reaction: Homologues of LAZY1 + Homologues of OsBRXL1 -> LAZY1-BRXL1/4
Location: plasma membrane
Where:
  Homologues of LAZY1 = any of LAZY1 (TraesTSP6D01G428400), LAZY1 (TraesTSP6A01G403100), LAZY1 (TraesTSP6B01G498700)
  Homologues of OsBRXL1 = any of OsBRXL1 (TraesTSP6A01G250700), OsBRXL1 (TraesTSP6D01G265000), OsBRXL1 (TraesTSP6B01G318700)
  LAZY1-BRXL1/4 = complex of Homologues of LAZY1, Homologues of OsBRXL1
Followed by: step 2

Step 2. Localization of LAZY1 in the nucleus
Reaction: LAZY1-BRXL1/4 [plasma membrane] -> Homologues of LAZY1 [nucleoplasm] + Homologues of OsBRXL1 [cytosol]
Followed by: step 5

Step 3. Transcription of HSFA2D
Outputs: Homologues of HSFA2D
Location: nucleoplasm
Where:
  Homologues of HSFA2D = any of HSFA2D (TraesTSP4A01G028000), HSFA2D (TraesTSP4D01G293700), HSFA2D (TraesTSP4B01G296200)
Followed by: step 4

Step 4. Expression of LAZY 1
Outputs: Homologues of LAZY1
Location: nucleoplasm
Activators (+): Homologues of HSFA2D
Inhibitors (-): Homologues of PROG1
Where:
  Homologues of PROG1 = any of TraesTSP5A01G539600, TraesTSP5A01G539700, TraesTSP4D01G370700, TraesTSP4D01G359100, TraesTSP4B01G364600, TraesTSP4D01G358800, TraesTSP4B01G364400, TraesTSP4D01G359000, TraesTSP5A01G539400, TraesTSP5A01G539500, TraesTSP4B01G379100, TraesTSP4D01G358900
Followed by: step 5

Step 5. transcription of PROG1
Outputs: Homologues of PROG1
Location: nucleoplasm
Inhibitors (-): Homologues of LAZY1
Followed by: step 4, step 6

Step 6. transcription of OsG1
Outputs: Homologues of OsGI
Location: nucleoplasm
Activators (+): Homologues of PROG1
Where:
  Homologues of OsGI = any of TraesTSP3D01G134700, TraesTSP3B01G158000, TraesTSP3A01G125800

Step 7. Expression of TIG1
Outputs: Homologues of TIG1
Location: nucleoplasm
Where:
  Homologues of TIG1 = any of TraesTSP2B01G029900, TraesTSP2D01G021700
Followed by: step 8

Step 8. Expression of OsEXPA5
Outputs: Homologues of EXPB5
Location: basolateral plasma membrane
Activators (+): Homologues of TIG1 [nucleoplasm]
Where:
  Homologues of EXPB5 = any of EXPB5 (TraesTSP2B01G470200), EXPB5 (TraesTSP2D01G446500), EXPB5 (TraesTSP2A01G444200), EXPB5 (TraesTSP2D01G446400), EXPB5 (TraesTSP2B01G470100), EXPB5 (TraesTSP2A01G444100)

Step 9. Transcription of LIC
Outputs: Homologues of OsLIC
Location: nucleoplasm
Where:
  Homologues of OsLIC = any of TraesTSP7A01G447900, TraesTSP7B01G336800, TraesTSP7D01G446100
Follows, from another pathway: Phospho BZR/BES is dephosphorylated (in Brassinosteroid signaling)

Step 10. Transcription of TAC1
Outputs: Homologues of TAC1
Location: nucleoplasm
Activators (+): OsHOX1-OsHOX28
Where:
  Homologues of TAC1 = any of TAC1 (TraesTSP5D01G347500), TAC1 (TraesTSP5B01G343800), TAC1 (TraesTSP5A01G333000)
  OsHOX1-OsHOX28 = complex of Homologues of OsHOX1, Homologues of OsHOX28
  Homologues of OsHOX1 = any of OsHOX1 (TraesTSP1A01G243400), OsHOX1 (TraesTSP1B01G246000)
  Homologues of OsHOX28 = any of OsHOX28 (TraesTSP7A01G087900), OsHOX28 (TraesTSP4A01G428100), OsHOX28 (TraesTSP7D01G090400)

Step 11. Transcription of WOX6
Outputs: Homologues of WOX6
Location: nucleoplasm
Inhibitors (-): OsHOX1-OsHOX28
Where:
  Homologues of WOX6 = any of WOX6 (TraesTSP4B01G188400), WOX6 (TraesTSP4A01G134000), WOX6 (TraesTSP4D01G189200)

Step 12. Expression of SAUR39
Outputs: Homologues of SAUR39
Location: cytosol
Where:
  Homologues of SAUR39 = any of SAUR39 (TraesTSP5B01G371400), SAUR39 (TraesTSP5D01G377400)

Participating genes (48): TraesTSP1A01G243400, TraesTSP1B01G246000, TraesTSP2A01G444100, TraesTSP2A01G444200, TraesTSP2B01G029900, TraesTSP2B01G470100, TraesTSP2B01G470200, TraesTSP2D01G021700, TraesTSP2D01G446400, TraesTSP2D01G446500, TraesTSP3A01G125800, TraesTSP3B01G158000, TraesTSP3D01G134700, TraesTSP4A01G028000, TraesTSP4A01G134000, TraesTSP4A01G428100, TraesTSP4B01G188400, TraesTSP4B01G296200, TraesTSP4B01G364400, TraesTSP4B01G364600, TraesTSP4B01G379100, TraesTSP4D01G189200, TraesTSP4D01G293700, TraesTSP4D01G358800, TraesTSP4D01G358900, TraesTSP4D01G359000, TraesTSP4D01G359100, TraesTSP4D01G370700, TraesTSP5A01G333000, TraesTSP5A01G539400, TraesTSP5A01G539500, TraesTSP5A01G539600, TraesTSP5A01G539700, TraesTSP5B01G343800, TraesTSP5B01G371400, TraesTSP5D01G347500, TraesTSP5D01G377400, TraesTSP6A01G250700, TraesTSP6A01G403100, TraesTSP6B01G318700, TraesTSP6B01G498700, TraesTSP6D01G265000, TraesTSP6D01G428400, TraesTSP7A01G087900, TraesTSP7A01G447900, TraesTSP7B01G336800, TraesTSP7D01G090400, TraesTSP7D01G446100